A KEGG organism pathway
Organism: Methylorubrum sp. GM97 (Prokaryotes > Bacteria > Alphaproteobacteria > Methylorubrum)
The steps and any description are KEGG's general ones. This genome's genes are matched to them by orthology.
Only part of this genome's gene assignments is listed here.

Interactions and regulation (reference wiring, genes placed by orthology)
* Nitrogen is linked to ptsN (relation type not given).

Genes
* ptsH (MSPGM_10940): phosphocarrier protein HPr [K02784]
* ptsN (MSPGM_24480): nitrogen PTS system EIIA component [K02806; EC 2.7.1.-]
* ptsP (MSPGM_08050): phosphotransferase system, enzyme I, PtsP [K08484; EC 2.7.3.9]

This pathway is Phosphotransferase system (PTS) - Methylorubrum sp. GM97.
KEGG pathway metq02060
Class: Environmental Information Processing > Membrane transport
